AGORA2 Rodentibacter pneumotropicus DSM 21403: Citric acid cycle
Organism: Rodentibacter pneumotropicus DSM 21403
14 reactions and 14 genes.

- Citrate → Acetate + Oxaloacetate in the cytosol. Citrate Lyase (EC 4.1.3.6), encoded by A3GE_RS0107710 or A3GE_RS0107715 or A3GE_RS0107705.
- L-malate + Nicotinamide adenine dinucleotide ⇌ proton + Nicotinamide adenine dinucleotide - reduced + Oxaloacetate in the cytosol. Malate Dehydrogenase (EC 1.1.1.299, 1.1.1.37), encoded by A3GE_RS0102015.
- ATP + Oxaloacetate → ADP + Carbon dioxide + Phosphoenolpyruvate in the cytosol. phosphoenolpyruvate carboxykinase (EC 4.1.1.49), encoded by A3GE_RS0108830.
- Flavin adenine dinucleotide reduced + Ubiquinone-8 ⇌ Flavin adenine dinucleotide oxidized + Ubiquinol-8 in the cytosol. succinate dehyrdogenase (EC 1.3.99.1), encoded by A3GE_RS0100655 and A3GE_RS0100660.
- 3-Carboxy-1-hydroxypropyl-ThPP + lipoamide ⇌ S-Succinyldihydrolipoamide + Thiamine diphosphate in the cytosol. 3-Carboxy-1-hydroxypropyl-ThPP:lipoamide (EC 1.2.4.2), encoded by A3GE_RS0102005.
- 2-Oxoglutarate + proton + Thiamine diphosphate → 3-Carboxy-1-hydroxypropyl-ThPP + Carbon dioxide in the cytosol. 2-oxoglutarate dehydrogenase (EC 1.2.4.2), encoded by A3GE_RS0102005.
- Fumarate + Menaquinol 8 → Menaquinone 8 + Succinate in the cytosol. fumarate reductase (EC 1.3.99.1), encoded by A3GE_RS0100655 or (A3GE_RS0100670 and unknown genes and A3GE_RS0100665) or (A3GE_RS0100660 and A3GE_RS0100655).
- Flavin adenine dinucleotide oxidized + Succinate ⇌ Flavin adenine dinucleotide reduced + Fumarate in the cytosol. succinate dehydrogenase (EC 1.3.5.2), encoded by (unknown gene and A3GE_RS0100660 and A3GE_RS0100655) or A3GE_RS0100670 or A3GE_RS0100665.
- 2-Demethylmenaquinol 8 + Fumarate → 2-Demethylmenaquinone 8 + Succinate in the cytosol. fumarate reductase (EC 1.3.99.1), encoded by A3GE_RS0100655 or (unknown gene and A3GE_RS0100670 and unknown genes and A3GE_RS0100665) or (A3GE_RS0100655 and A3GE_RS0100660).
- Ubiquinone-8 + Succinate → Fumarate + Ubiquinol-8 in the cytosol. succinate dehydrogenase (irreversible) (EC 1.3.5.2), encoded by A3GE_RS0100655 or (A3GE_RS0100670 and unknown genes and A3GE_RS0100665) or (A3GE_RS0100660 and A3GE_RS0100655).
- Fumarate + Ubiquinol-8 → Ubiquinone-8 + Succinate in the cytosol. fumarate reductase (EC 1.3.99.1), no gene assigned.
- ATP + Coenzyme A + Succinate ⇌ ADP + hydrogenphosphate + Succinyl-CoA in the cytosol. succinyl-CoA synthetase (ADP-forming) (EC 6.2.1.5), encoded by A3GE_RS0101995 and A3GE_RS0101990.
- dihydrolipoamide + Succinyl-CoA → S-Succinyldihydrolipoamide + Coenzyme A in the cytosol. succinyl-CoA:enzyme N6-(dihydrolipoyl)lysine S-succinyltransferase, irreversible, encoded by A3GE_RS0102000.
- Fumarate + Water ⇌ L-malate in the cytosol. Fumarase (EC 4.2.1.2), encoded by A3GE_RS0107685.

Genes: A3GE_RS0102005, A3GE_RS0107710, A3GE_RS0107715, A3GE_RS0107705, A3GE_RS0100655, A3GE_RS0100670, A3GE_RS0100665, A3GE_RS0100660, A3GE_RS0107685, A3GE_RS0102015, A3GE_RS0108830, A3GE_RS0101995, A3GE_RS0101990, A3GE_RS0102000